Organism: Rattus norvegicus (translated from human by orthology)

Regulation collected from pathway and interaction resources:
1. Signalling regulators without a cited paper, each activates [this gene product]: Prkca, Tnni3k [Wang]
2. A0A0G2JSI8 regulates transcription of [this gene product] [HTRIdb; PMID 20610535]

Target: Ccdc40
Identifier: A0A0G2JXB9